A KEGG organism pathway
Organism: Labilibaculum antarcticum (Prokaryotes > Bacteria > Bacteroidota > Labilibaculum)
Derived from the reference map by orthology, which does not show that the pathway is active here.

## Reaction sequence 1
Step 1: UDP-glucose => UDP-glucuronate. UDP-glucose + H2O + 2 NAD+ <=> UDP-glucuronate + 2 NADH + 2 H+ (R00286, EC 1.1.1.22). Catalysed by UDPglucose 6-dehydrogenase: ALGA_0248, ALGA_2115, ALGA_3057.
Step 2: UDP-glucuronate <=> UDP-D-galacturonate (R01385, EC 5.1.3.6). Catalysed by UDP-glucuronate 4-epimerase: ALGA_1727.

## Reaction sequence 2 (genes listed for only part of it)
Step 1: D-Glucose 1-phosphate => UDP-glucose. Reaction R00289. No gene is listed for this step.
Step 2: UDP-glucose => UDP-glucuronate. Reaction R00286 (ALGA_0248, ALGA_2115, ALGA_3057), as in step 1 of reaction sequence 1.
Step 3: UDP-glucuronate <=> beta-D-Glucuronoside. Reaction R01383. No gene is listed for this step.
Step 4: beta-D-Glucuronoside => D-Glucuronate. H2O + beta-D-Glucuronoside <=> D-Glucuronate + Alcohol (R01478, EC 3.2.1.31). Catalysed by beta-glucuronidase: ALGA_0043.
Step 5: D-Glucuronate <=> L-Gulonate. L-Gulonate + NADP+ <=> D-Glucuronate + NADPH + H+ (R01481, EC 1.1.1.2). Catalysed by alcohol dehydrogenase (NADP+): ALGA_2754, ALGA_2756.
Step 6: L-Gulonate <=> L-Gulono-1,4-lactone. L-Gulono-1,4-lactone + H2O <=> L-Gulonate (R02933, EC 3.1.1.17). Catalysed by gluconolactonase: ALGA_3378.
Step 7: L-Gulono-1,4-lactone => Ascorbate. Reaction R03184 then R00647 or R10053. No gene is listed for this step.

## Further reactions
* D-Galactaro-1,4-lactone <=> 5-Dehydro-4-deoxy-D-glucarate (R10847, EC 5.5.1.27). Catalysed by D-galactarolactone cycloisomerase: ALGA_2221.

This pathway is Ascorbate and aldarate metabolism - Labilibaculum antarcticum.
KEGG pathway mbas00053
Class: Metabolism > Carbohydrate metabolism

## Modules complete in this genome
* UDP-GlcA/GalA biosynthesis, UDP-Glc => UDP-GlcA => UDP-GalA (M00999)
